IMP biosynthesis via salvage pathway in Aramus guarauna

Class: Purine metabolism. Proteins placed by automatic annotation (unreviewed entries).

Sub-pathway: IMP from hypoxanthine
Step 1 of 1: hypoxanthine phosphoribosyltransferase (EC 2.4.2.8). Genes: Prtfdc1 (ARAGUA_R04363, A0A7L1SI01)
  IMP + diphosphate = hypoxanthine + 5-phospho-alpha-D-ribose 1-diphosphate [RHEA:17973]
Step 1 of 1: hypoxanthine phosphoribosyltransferase (EC 2.4.2.8). Genes: Hprt1_0 (ARAGUA_R07016, A0A7L1SS67)
  GMP + diphosphate = guanine + 5-phospho-alpha-D-ribose 1-diphosphate [RHEA:25424]
  IMP + diphosphate = hypoxanthine + 5-phospho-alpha-D-ribose 1-diphosphate [RHEA:17973]

Not placed at a step:
Other members. Genes: Ampd2_0 (ARAGUA_R05612, A0A7L1SYW5), Ampd3 (ARAGUA_R06549, A0A7L1SZW3), Ampd1 (ARAGUA_R00363, A0A7L1T440)
